Ligand: CSPG4
Organism: Macaca mulatta

Receptors in cell-cell communication lists:
- ITGA3: listed by ConnectomeDB2025; inferred from the human pair; PMID 15181153
- ITGB1: listed by ConnectomeDB2025; inferred from the human pair; PMID 15181153
- LGALS3: listed by ConnectomeDB2025; inferred from the human pair; PMID 15181153